Pathway: Purine metabolism - Enterococcus raffinosus
KEGG pathway eraf00230
Organism: Enterococcus raffinosus (Prokaryotes > Bacteria > Bacilli > Enterococcus)
The steps and any description are KEGG's general ones. This genome's genes are matched to them by orthology.
Class: Metabolism > Nucleotide metabolism

De novo purine biosynthesis, PRPP + glutamine => IMP (module M00048, complete in this genome):
(1) 5-Phospho-alpha-D-ribose 1-diphosphate + L-Glutamine => 5-Phosphoribosylamine. 5-Phosphoribosylamine + Diphosphate + L-Glutamate <=> L-Glutamine + 5-Phospho-alpha-D-ribose 1-diphosphate + H2O (R01072, EC 2.4.2.14). Catalysed by amidophosphoribosyltransferase: J9537_08190.
(2) 5-Phosphoribosylamine => 5'-Phosphoribosylglycinamide. ATP + 5-Phosphoribosylamine + Glycine <=> ADP + Orthophosphate + 5'-Phosphoribosylglycinamide (R04144, EC 6.3.4.13). Catalysed by phosphoribosylamine---glycine ligase: purD (J9537_08170).
(3) 5'-Phosphoribosylglycinamide => 5'-Phosphoribosyl-N-formylglycinamide. 10-Formyltetrahydrofolate + 5'-Phosphoribosylglycinamide <=> Tetrahydrofolate + 5'-Phosphoribosyl-N-formylglycinamide (R04325, EC 2.1.2.2). Catalysed by phosphoribosylglycinamide formyltransferase 1: purN (J9537_08180).
(4) 5'-Phosphoribosyl-N-formylglycinamide => 2-(Formamido)-N1-(5'-phosphoribosyl)acetamidine. ATP + 5'-Phosphoribosyl-N-formylglycinamide + L-Glutamine + H2O <=> ADP + Orthophosphate + 2-(Formamido)-N1-(5'-phosphoribosyl)acetamidine + L-Glutamate (R04463, EC 6.3.5.3). Catalysed by phosphoribosylformylglycinamidine synthase subunit PurS: purS (J9537_08205); phosphoribosylformylglycinamidine synthase subunit PurQ / glutaminase: purQ (J9537_08200); phosphoribosylformylglycinamidine synthase subunit PurL: purL (J9537_08195).
(5) 2-(Formamido)-N1-(5'-phosphoribosyl)acetamidine => Aminoimidazole ribotide. ATP + 2-(Formamido)-N1-(5'-phosphoribosyl)acetamidine <=> ADP + Orthophosphate + Aminoimidazole ribotide (R04208, EC 6.3.3.1). Catalysed by phosphoribosylformylglycinamidine cyclo-ligase: J9537_08185.
(6) Aminoimidazole ribotide => 5-Carboxyamino-1-(5-phospho-D-ribosyl)imidazole. ATP + Aminoimidazole ribotide + HCO3- <=> ADP + Orthophosphate + 5-Carboxyamino-1-(5-phospho-D-ribosyl)imidazole (R07404, EC 6.3.4.18). Catalysed by 5-(carboxyamino)imidazole ribonucleotide synthase: purK (J9537_08225).
(7) 5-Carboxyamino-1-(5-phospho-D-ribosyl)imidazole <=> 1-(5-Phospho-D-ribosyl)-5-amino-4-imidazolecarboxylate (R07405, EC 5.4.99.18). Catalysed by 5-(carboxyamino)imidazole ribonucleotide mutase: purE (J9537_08230).
(8) 1-(5-Phospho-D-ribosyl)-5-amino-4-imidazolecarboxylate <=> 1-(5'-Phosphoribosyl)-5-amino-4-(N-succinocarboxamide)-imidazole. ATP + 1-(5-Phospho-D-ribosyl)-5-amino-4-imidazolecarboxylate + L-Aspartate <=> ADP + Orthophosphate + 1-(5'-Phosphoribosyl)-5-amino-4-(N-succinocarboxamide)-imidazole (R04591, EC 6.3.2.6). Catalysed by phosphoribosylaminoimidazole-succinocarboxamide synthase: J9537_08210.
(9) 1-(5'-Phosphoribosyl)-5-amino-4-(N-succinocarboxamide)-imidazole <=> 1-(5'-Phosphoribosyl)-5-amino-4-imidazolecarboxamide. 1-(5'-Phosphoribosyl)-5-amino-4-(N-succinocarboxamide)-imidazole <=> Fumarate + 1-(5'-Phosphoribosyl)-5-amino-4-imidazolecarboxamide (R04559, EC 4.3.2.2). Catalysed by adenylosuccinate lyase: purB (J9537_08220).
(10) 1-(5'-Phosphoribosyl)-5-amino-4-imidazolecarboxamide => 1-(5'-Phosphoribosyl)-5-formamido-4-imidazolecarboxamide. 10-Formyltetrahydrofolate + 1-(5'-Phosphoribosyl)-5-amino-4-imidazolecarboxamide <=> Tetrahydrofolate + 1-(5'-Phosphoribosyl)-5-formamido-4-imidazolecarboxamide (R04560, EC 2.1.2.3). Catalysed by phosphoribosylaminoimidazolecarboxamide formyltransferase / IMP cyclohydrolase: purH (J9537_08175).
(11) 1-(5'-Phosphoribosyl)-5-formamido-4-imidazolecarboxamide <=> IMP. IMP + H2O <=> 1-(5'-Phosphoribosyl)-5-formamido-4-imidazolecarboxamide (R01127, EC 3.5.4.10). Catalysed by phosphoribosylaminoimidazolecarboxamide formyltransferase / IMP cyclohydrolase: purH.

Guanine ribonucleotide biosynthesis, IMP => GDP,GTP (module M00050, complete in this genome):
(1) IMP => Xanthosine 5'-phosphate. IMP + NAD+ + H2O <=> Xanthosine 5'-phosphate + NADH + H+ (R01130, EC 1.1.1.205). Catalysed by IMP dehydrogenase: guaB (J9537_14670).
(2) Xanthosine 5'-phosphate => GMP. ATP + Xanthosine 5'-phosphate + Ammonia <=> AMP + Diphosphate + GMP (R01230, EC 6.3.5.2). Catalysed by GMP synthase (glutamine-hydrolysing): guaA (J9537_13645). Alternatively: ATP + Xanthosine 5'-phosphate + L-Glutamine + H2O <=> AMP + Diphosphate + GMP + L-Glutamate (R01231, EC 6.3.5.2). Catalysed by GMP synthase (glutamine-hydrolysing): guaA.
(3) GMP <=> GDP. ATP + GMP <=> ADP + GDP (R00332, EC 2.7.4.8). Catalysed by guanylate kinase: J9537_07875, gmk (J9537_13185).
(4) GDP <=> GTP. ATP + GDP <=> ADP + GTP (R00330, EC 2.7.4.6). Catalysed by nucleoside-diphosphate kinase: ndk (J9537_18020).

Adenine ribonucleotide biosynthesis, IMP => ADP,ATP (module M00049, complete in this genome):
(1) IMP => N6-(1,2-Dicarboxyethyl)-AMP. GTP + IMP + L-Aspartate <=> GDP + Orthophosphate + N6-(1,2-Dicarboxyethyl)-AMP (R01135, EC 6.3.4.4). Catalysed by adenylosuccinate synthase: J9537_00065.
(2) N6-(1,2-Dicarboxyethyl)-AMP => AMP. N6-(1,2-Dicarboxyethyl)-AMP <=> Fumarate + AMP (R01083, EC 4.3.2.2). Catalysed by adenylosuccinate lyase: purB.
(3) AMP <=> ADP. ATP + AMP <=> 2 ADP (R00127, EC 2.7.4.3). Catalysed by adenylate kinase: J9537_01440.
(4) ADP <=> ATP. ATP + NDP <=> ADP + Nucleoside triphosphate (R00331, EC 2.7.4.6). Catalysed by nucleoside-diphosphate kinase: ndk.

Deoxyribonucleotide biosynthesis, ADP/GDP/CDP/UDP => dATP/dGTP/dCTP/dUTP (module M00053, complete in this genome):
(1) ADP => dADP. dADP + Thioredoxin disulfide + H2O <=> Thioredoxin + ADP (R02017, EC 1.17.4.1). Catalysed by ribonucleoside-diphosphate reductase alpha chain: nrdE (J9537_10985); ribonucleoside-diphosphate reductase beta chain: nrdF (J9537_10990).
(2) dADP <=> dATP. ATP + dADP <=> ADP + dATP (R01137, EC 2.7.4.6). Catalysed by nucleoside-diphosphate kinase: ndk.
(3) New starting compound: GDP => dGDP. dGDP + Thioredoxin disulfide + H2O <=> GDP + Thioredoxin (R02019, EC 1.17.4.1). Catalysed by ribonucleoside-diphosphate reductase alpha chain: nrdE; ribonucleoside-diphosphate reductase beta chain: nrdF.
(4) dGDP <=> dGTP. ATP + dGDP <=> ADP + dGTP (R01857, EC 2.7.4.6). Catalysed by nucleoside-diphosphate kinase: ndk.
(5) New starting compound: CDP => dCDP. dCDP + Thioredoxin disulfide + H2O <=> Thioredoxin + CDP (R02024, EC 1.17.4.1). Catalysed by ribonucleoside-diphosphate reductase alpha chain: nrdE; ribonucleoside-diphosphate reductase beta chain: nrdF.
(6) dCDP => dCTP. ATP + dCDP <=> ADP + dCTP (R02326, EC 2.7.4.6). Catalysed by nucleoside-diphosphate kinase: ndk.
(7) New starting compound: UDP => dUDP. dUDP + Thioredoxin disulfide + H2O <=> Thioredoxin + UDP (R02018, EC 1.17.4.1). Catalysed by ribonucleoside-diphosphate reductase alpha chain: nrdE; ribonucleoside-diphosphate reductase beta chain: nrdF.
(8) dUDP => dUTP. ATP + dUDP <=> ADP + dUTP (R02331, EC 2.7.4.6). Catalysed by nucleoside-diphosphate kinase: ndk.

Guanine ribonucleotide degradation, GMP => Urate (module M00959, partly present):
(1) GMP => Guanosine. GMP + H2O <=> Guanosine + Orthophosphate (R01227, EC 3.1.3.5). Catalysed by 5'-nucleotidase: J9537_02750.
(2) Guanosine <=> Guanine. Guanosine + Orthophosphate <=> Guanine + alpha-D-Ribose 1-phosphate (R02147, EC 2.4.2.1). Catalysed by purine-nucleoside phosphorylase: J9537_13515; purine-nucleoside phosphorylase: deoD (J9537_13510).
(3) Guanine => Xanthine. Reaction R01676. No gene is listed for this step.
(4) Xanthine => Urate. Reaction R02103 or R02107. No gene is listed for this step.

Further reactions:
* IMP => Inosine. IMP + H2O <=> Inosine + Orthophosphate (R01126, EC 3.1.3.5). Catalysed by 5'-nucleotidase: J9537_02750.
* AMP => Adenosine. AMP + H2O <=> Adenosine + Orthophosphate (R00183, EC 3.1.3.5). Catalysed by 5'-nucleotidase: J9537_02750.
* Inosine <=> Hypoxanthine. Inosine + Orthophosphate <=> Hypoxanthine + alpha-D-Ribose 1-phosphate (R01863, EC 2.4.2.1). Catalysed by purine-nucleoside phosphorylase: J9537_13515; purine-nucleoside phosphorylase: deoD.
* D-Ribose 5-phosphate => 5-Phospho-alpha-D-ribose 1-diphosphate. ATP + D-Ribose 5-phosphate <=> AMP + 5-Phospho-alpha-D-ribose 1-diphosphate (R01049, EC 2.7.6.1). Catalysed by ribose-phosphate pyrophosphokinase: J9537_01160, J9537_04495.
* 1-(5'-Phosphoribosyl)-5-amino-4-imidazolecarboxamide <=> 5-Amino-4-imidazolecarboxyamide. 1-(5'-Phosphoribosyl)-5-amino-4-imidazolecarboxamide + Diphosphate <=> 5-Amino-4-imidazolecarboxyamide + 5-Phospho-alpha-D-ribose 1-diphosphate (R04378, EC 2.4.2.7). Catalysed by adenine phosphoribosyltransferase: J9537_07445, J9537_20470.
* Adenine => Hypoxanthine. Adenine + H2O <=> Hypoxanthine + Ammonia (R01244, EC 3.5.4.2). Catalysed by adenine deaminase: ade (J9537_19075).
* Hypoxanthine => IMP. IMP + Diphosphate <=> Hypoxanthine + 5-Phospho-alpha-D-ribose 1-diphosphate (R01132, EC 2.4.2.8). Catalysed by hypoxanthine phosphoribosyltransferase: hpt (J9537_13060).
* Adenine <=> Deoxyadenosine. Deoxyadenosine + Orthophosphate <=> Adenine + 2-Deoxy-D-ribose 1-phosphate (R02557, EC 2.4.2.1). Catalysed by purine-nucleoside phosphorylase: J9537_13515; purine-nucleoside phosphorylase: deoD.
* dAMP <=> dADP. ATP + dAMP <=> ADP + dADP (R01547, EC 2.7.4.3). Catalysed by adenylate kinase: J9537_01440.
* dAMP <=> Deoxyadenosine. dAMP + H2O <=> Deoxyadenosine + Orthophosphate (R02088, EC 3.1.3.5). Catalysed by 5'-nucleotidase: J9537_02750.
* Deoxyinosine <=> Hypoxanthine. Deoxyinosine + Orthophosphate <=> Hypoxanthine + 2-Deoxy-D-ribose 1-phosphate (R02748, EC 2.4.2.1). Catalysed by purine-nucleoside phosphorylase: J9537_13515; purine-nucleoside phosphorylase: deoD.
* AMP <=> Adenine. AMP + Diphosphate <=> Adenine + 5-Phospho-alpha-D-ribose 1-diphosphate (R00190, EC 2.4.2.7). Catalysed by adenine phosphoribosyltransferase: J9537_07445, J9537_20470.
* Adenosine <=> Adenine. Adenosine + Orthophosphate <=> Adenine + alpha-D-Ribose 1-phosphate (R01561, EC 2.4.2.1). Catalysed by purine-nucleoside phosphorylase: J9537_13515; purine-nucleoside phosphorylase: deoD.
* Xanthine => Xanthosine 5'-phosphate. Xanthosine 5'-phosphate + Diphosphate <=> Xanthine + 5-Phospho-alpha-D-ribose 1-diphosphate (R02142, EC 2.4.2.22, 2.4.2.8). Catalysed by hypoxanthine phosphoribosyltransferase: hpt; xanthine phosphoribosyltransferase: J9537_08240.
* Xanthosine 5'-phosphate => Xanthosine. Xanthosine 5'-phosphate + H2O <=> Xanthosine + Orthophosphate (R02719, EC 3.1.3.5). Catalysed by 5'-nucleotidase: J9537_02750.
* Xanthosine <=> Xanthine. Xanthosine + Orthophosphate <=> Xanthine + alpha-D-Ribose 1-phosphate (R02297, EC 2.4.2.1). Catalysed by purine-nucleoside phosphorylase: J9537_13515; purine-nucleoside phosphorylase: deoD.
* Carbamoyl phosphate => HCO3- + Ammonia. ATP + Ammonia + HCO3- <=> ADP + Carbamoyl phosphate + H2O (R00150, EC 2.7.2.2). Catalysed by carbamate kinase: arcC (J9537_19425).
* 3',5'-Cyclic AMP => AMP. 3',5'-Cyclic AMP + H2O <=> AMP (R00191, EC 3.1.4.53). Catalysed by 3',5'-cyclic-AMP phosphodiesterase: J9537_15490.
* ATP => dATP. ATP + Formate <=> dATP + CO2 + H2O (R11634, EC 1.1.98.6). Catalysed by ribonucleoside-triphosphate reductase (formate): nrdD (J9537_11310).
* GMP => IMP. IMP + Ammonia + NADP+ <=> GMP + NADPH + H+ (R01134, EC 1.7.1.7). Catalysed by GMP reductase: guaC (J9537_08160).
* Guanine => GMP. GMP + Diphosphate <=> Guanine + 5-Phospho-alpha-D-ribose 1-diphosphate (R01229, EC 2.4.2.22, 2.4.2.8). Catalysed by hypoxanthine phosphoribosyltransferase: hpt; xanthine phosphoribosyltransferase: J9537_08240.
* dGMP <=> Deoxyguanosine. dGMP + H2O <=> Deoxyguanosine + Orthophosphate (R01968, EC 3.1.3.5). Catalysed by 5'-nucleotidase: J9537_02750.
* dGMP <=> dGDP. ATP + dGMP <=> ADP + dGDP (R02090, EC 2.7.4.8). Catalysed by guanylate kinase: J9537_07875, gmk.
* N6-Succino-2-amino-2'-deoxyadenylate => dZMP. N6-Succino-2-amino-2'-deoxyadenylate <=> dZMP + Fumarate (R12851, EC 4.3.2.2). Catalysed by adenylosuccinate lyase: purB.
* dZMP => dZDP. dZMP + ATP <=> dZDP + ADP (R12852, EC 2.7.4.8). Catalysed by guanylate kinase: J9537_07875, gmk.
* dZDP => dZTP. dZDP + ATP <=> dZTP + ADP (R12853, EC 2.7.4.6). Catalysed by nucleoside-diphosphate kinase: ndk.
* Deoxyguanosine <=> Guanine. Deoxyguanosine + Orthophosphate <=> Guanine + 2-Deoxy-D-ribose 1-phosphate (R01969, EC 2.4.2.1). Catalysed by purine-nucleoside phosphorylase: J9537_13515; purine-nucleoside phosphorylase: deoD.
* GTP => Guanosine 3'-diphosphate 5'-triphosphate. ATP + GTP <=> AMP + Guanosine 3'-diphosphate 5'-triphosphate (R00429, EC 2.7.6.5). Catalysed by GTP diphosphokinase / guanosine-3',5'-bis(diphosphate) 3'-diphosphatase: J9537_12615; GTP pyrophosphokinase: J9537_05085.
* Guanosine 3',5'-bis(diphosphate) <=> GDP. Guanosine 3',5'-bis(diphosphate) + H2O <=> GDP + Diphosphate (R00336, EC 3.1.7.2). Catalysed by GTP diphosphokinase / guanosine-3',5'-bis(diphosphate) 3'-diphosphatase: J9537_12615.
* GTP => dGTP. GTP + Formate <=> dGTP + CO2 + H2O (R11633, EC 1.1.98.6). Catalysed by ribonucleoside-triphosphate reductase (formate): nrdD.
* IDP <=> ITP. ATP + IDP <=> ADP + ITP (R00722, EC 2.7.4.6). Catalysed by nucleoside-diphosphate kinase: ndk.
* ADP-ribose => D-Ribose 5-phosphate. ADP-ribose + H2O <=> AMP + D-Ribose 5-phosphate (R01054, EC 3.6.1.13, 3.6.1.-). Catalysed by ADP-ribose diphosphatase: J9537_12740.
* alpha-D-Ribose 1-phosphate <=> D-Ribose 5-phosphate (R01057, EC 5.4.2.2, 5.4.2.7). Catalysed by phosphoglucomutase: J9537_03920; phosphopentomutase: deoB (J9537_13520).
* dIDP <=> dITP. ATP + dIDP <=> ADP + dITP (R03530, EC 2.7.4.6). Catalysed by nucleoside-diphosphate kinase: ndk.
* 2',3'-Cyclic AMP => 3'-AMP. 2',3'-Cyclic AMP + H2O <=> 3'-AMP (R03537, EC 3.1.4.16). Catalysed by 2',3'-cyclic-nucleotide 2'-phosphodiesterase / 3'-nucleotidase: J9537_15495; 2',3'-cyclic-nucleotide 2'-phosphodiesterase: J9537_13290.
* 3'-AMP => Adenosine. 3'-AMP + H2O <=> Adenosine + Orthophosphate (R01562, EC 3.1.3.6). Catalysed by 2',3'-cyclic-nucleotide 2'-phosphodiesterase / 3'-nucleotidase: J9537_15495.
* 2',3'-Cyclic GMP => Guanosine 3'-phosphate. 2',3'-Cyclic GMP + H2O <=> Guanosine 3'-phosphate (R05135, EC 3.1.4.16). Catalysed by 2',3'-cyclic-nucleotide 2'-phosphodiesterase / 3'-nucleotidase: J9537_15495; 2',3'-cyclic-nucleotide 2'-phosphodiesterase: J9537_13290.
* Guanosine 3'-phosphate => Guanosine. Guanosine 3'-phosphate + H2O <=> Guanosine + Orthophosphate (R02148, EC 3.1.3.6). Catalysed by 2',3'-cyclic-nucleotide 2'-phosphodiesterase / 3'-nucleotidase: J9537_15495.

Compounds on the reference map, across all species:
ATP; ADP; CO2; Ammonia; AMP; GDP; Glycine; DNA; GTP; RNA; Glyoxylate; 3'-Phosphoadenylyl sulfate; Adenosine 3',5'-bisphosphate; Sulfate; L-Glutamine; ITP; Urea; IDP; D-Ribose 5-phosphate; 5-Phospho-alpha-D-ribose 1-diphosphate; IMP; dATP; GMP; Adenine; Carbamoyl phosphate; dADP; Oxalate; Adenosine; Adenylyl sulfate; Guanine; Hypoxanthine; dGTP; HCO3-; Inosine; ADP-ribose; Deoxyguanosine; dAMP; dGDP; dGMP; Urate; Xanthine; Guanosine; Allantoate; Deoxyadenosine; 3',5'-Cyclic AMP; (S)-Ureidoglycolate; alpha-D-Ribose 1-phosphate; Xanthosine 5'-phosphate; XTP; Oxalureate; 3',5'-Cyclic GMP; Guanosine 3',5'-bis(diphosphate); P1,P4-Bis(5'-adenosyl)tetraphosphate; P1,P4-Bis(5'-guanosyl) tetraphosphate; dIDP; dITP; 3'-AMP; Oxamate; Xanthosine; (S)-Ureidoglycine; (R)(-)-Allantoin; (S)-Allantoin; 2',3'-Cyclic AMP; N-Formiminoglycine; 5-Phosphoribosylamine; Aminoimidazole ribotide; Adenosine tetraphosphate; Inosine 5'-tetraphosphate; N6-(1,2-Dicarboxyethyl)-AMP; 5'-Phosphoribosylglycinamide; 5-Amino-4-imidazolecarboxyamide; 5'-Phosphoribosyl-N-formylglycinamide; P1,P4-Bis(5'-xanthosyl) tetraphosphate; Guanosine 3'-diphosphate 5'-triphosphate; 2-(Formamido)-N1-(5'-phosphoribosyl)acetamidine; 1-(5'-Phosphoribosyl)-5-amino-4-imidazolecarboxamide; 1-(5'-Phosphoribosyl)-5-formamido-4-imidazolecarboxamide; 1-(5-Phospho-D-ribosyl)-5-amino-4-imidazolecarboxylate; 1-(5'-Phosphoribosyl)-5-amino-4-(N-succinocarboxamide)-imidazole; 5-Aminoimidazole; Deoxyinosine; Urate-3-ribonucleoside; 5-Ureido-4-imidazole carboxylate; 5-Amino-4-imidazole carboxylate; Acetyl adenylate; Guanosine 3'-phosphate; 2',3'-Cyclic GMP; Imidazolone; 2'-Deoxyinosine 5'-phosphate; P1,P3-Bis(5'-adenosyl) triphosphate; 5'-Benzoylphosphoadenosine; 5'-Butyrylphosphoinosine; 5-Hydroxyisourate; 5-Hydroxy-2-oxo-4-ureido-2,5-dihydro-1H-imidazole-5-carboxylate; 5-Carboxyamino-1-(5-phospho-D-ribosyl)imidazole; N6-Succino-2-amino-2'-deoxyadenylate; dZMP; dZDP; dZTP; 8-Hydroxyadenine; 2,8-Dihydroxyadenine

Modules complete in this genome:
* De novo purine biosynthesis, PRPP + glutamine => IMP (M00048)
* Adenine ribonucleotide biosynthesis, IMP => ADP,ATP (M00049)
* Guanine ribonucleotide biosynthesis, IMP => GDP,GTP (M00050)
* Deoxyribonucleotide biosynthesis, ADP/GDP/CDP/UDP => dATP/dGTP/dCTP/dUTP (M00053)
* PRPP biosynthesis, ribose-5P => PRPP (M00005)

Related pathways:
* Pentose phosphate pathway; Arginine biosynthesis; Alanine, aspartate and glutamate metabolism; Glycine, serine and threonine metabolism; Histidine metabolism; Glyoxylate and dicarboxylate metabolism; Thiamine metabolism; Riboflavin metabolism; Folate biosynthesis
